MapMan bin: Protein biosynthesis > aminoacyl-tRNA synthetase activities
Species: Digitaria exilis
Database: MapMan bin assignment (PLAZA 5.0)
Identifier: 17.2
Parent bin: Protein biosynthesis
Child terms with annotated genes: Protein biosynthesis > aminoacyl-tRNA synthetase activities > alanine-tRNA ligase (4); Protein biosynthesis > aminoacyl-tRNA synthetase activities > histidine-tRNA ligase (4); Protein biosynthesis > aminoacyl-tRNA synthetase activities > isoleucine-tRNA ligase (3); Protein biosynthesis > aminoacyl-tRNA synthetase activities > leucine-tRNA ligase (4); Protein biosynthesis > aminoacyl-tRNA synthetase activities > lysine-tRNA ligase (7); Protein biosynthesis > aminoacyl-tRNA synthetase activities > methionine-tRNA ligase (8); Protein biosynthesis > aminoacyl-tRNA synthetase activities > phenylalanine-tRNA ligase (2); Protein biosynthesis > aminoacyl-tRNA synthetase activities > phenylalanine-tRNA ligase heterodimer (5); Protein biosynthesis > aminoacyl-tRNA synthetase activities > proline-tRNA ligase (3); Protein biosynthesis > aminoacyl-tRNA synthetase activities > serine-tRNA ligase (6); Protein biosynthesis > aminoacyl-tRNA synthetase activities > threonine-tRNA ligase (6); Protein biosynthesis > aminoacyl-tRNA synthetase activities > arginine-tRNA ligase (4); Protein biosynthesis > aminoacyl-tRNA synthetase activities > tryptophan-tRNA ligase (6); Protein biosynthesis > aminoacyl-tRNA synthetase activities > tyrosine-tRNA ligase (9); Protein biosynthesis > aminoacyl-tRNA synthetase activities > valine-tRNA ligase (7); Protein biosynthesis > aminoacyl-tRNA synthetase activities > asparagine-tRNA ligase (7); Protein biosynthesis > aminoacyl-tRNA synthetase activities > aspartate-tRNA ligase (8); Protein biosynthesis > aminoacyl-tRNA synthetase activities > cysteine-tRNA ligase (4); Protein biosynthesis > aminoacyl-tRNA synthetase activities > glutamine-tRNA ligase (5); Protein biosynthesis > aminoacyl-tRNA synthetase activities > glutamate-tRNA ligase (9); Protein biosynthesis > aminoacyl-tRNA synthetase activities > glutamyl-tRNA-dependent amidotransferase complex (5); Protein biosynthesis > aminoacyl-tRNA synthetase activities > glycine-tRNA ligase (4)

Protein biosynthesis > aminoacyl-tRNA synthetase activities > alanine-tRNA ligase (4):
- Dexi9B01G0000860
- Dexi4A01G0009960
- Dexi9A01G0000950
- Dexi4B01G0010310

Protein biosynthesis > aminoacyl-tRNA synthetase activities > histidine-tRNA ligase (4):
- Dexi1A01G0011850
- Dexi1B01G0011280
- Dexi3A01G0011580
- Dexi3B01G0011670

Protein biosynthesis > aminoacyl-tRNA synthetase activities > isoleucine-tRNA ligase (3):
Dexi1B01G0027930, Dexi4B01G0018370, Dexi4A01G0018710

Protein biosynthesis > aminoacyl-tRNA synthetase activities > leucine-tRNA ligase (4):
Dexi2B01G0021270, Dexi5A01G0008940, Dexi5B01G0009390, DexiUA01G0024120

Protein biosynthesis > aminoacyl-tRNA synthetase activities > lysine-tRNA ligase (7):
Dexi9A01G0017110, Dexi1B01G0012810, Dexi1A01G0013650, Dexi9B01G0016800, Dexi5B01G0009600, Dexi1A01G0013660, DexiUA01G0008190

Protein biosynthesis > aminoacyl-tRNA synthetase activities > methionine-tRNA ligase (8):
- Dexi1A01G0026260
- Dexi5B01G0031120
- Dexi5A01G0030840
- Dexi9A01G0042980
- Dexi9B01G0042120
- Dexi1B01G0025090
- Dexi9B01G0023430
- Dexi9A01G0024700

Protein biosynthesis > aminoacyl-tRNA synthetase activities > phenylalanine-tRNA ligase (2):
- Dexi3B01G0032880
- Dexi3A01G0031510

Protein biosynthesis > aminoacyl-tRNA synthetase activities > phenylalanine-tRNA ligase heterodimer (5):
- Dexi3B01G0029170
- Dexi3A01G0011620
- DexiUA01G0003680
- Dexi3B01G0011710
- Dexi1B01G0027090

Protein biosynthesis > aminoacyl-tRNA synthetase activities > proline-tRNA ligase (3):
Dexi2A01G0003750 Dexi3A01G0029370 Dexi2B01G0003580

Protein biosynthesis > aminoacyl-tRNA synthetase activities > serine-tRNA ligase (6):
Dexi4A01G0023310 Dexi8A01G0015280 Dexi8B01G0013540 Dexi9A01G0044160 Dexi9B01G0043460 Dexi9B01G0043470

Protein biosynthesis > aminoacyl-tRNA synthetase activities > threonine-tRNA ligase (6):
Dexi2B01G0030520, Dexi6A01G0009000, Dexi6B01G0007740, Dexi8A01G0016840, Dexi8B01G0015130, DexiUA01G0013550

Protein biosynthesis > aminoacyl-tRNA synthetase activities > arginine-tRNA ligase (4):
Dexi3A01G0012540, DexiUA01G0026200, Dexi3B01G0012700, Dexi5A01G0005250

Protein biosynthesis > aminoacyl-tRNA synthetase activities > tryptophan-tRNA ligase (6):
- Dexi3A01G0031790
- Dexi3B01G0033140
- Dexi4A01G0021270
- Dexi5A01G0026600
- Dexi5B01G0026830
- DexiUA01G0011070

Protein biosynthesis > aminoacyl-tRNA synthetase activities > tyrosine-tRNA ligase (9):
Dexi6B01G0003550, Dexi1B01G0024480, Dexi9A01G0020880, Dexi9A01G0048600, Dexi9B01G0020410, Dexi6A01G0003760, Dexi6A01G0003750, Dexi6B01G0003540, DexiUA01G0013650

Protein biosynthesis > aminoacyl-tRNA synthetase activities > valine-tRNA ligase (7):
- Dexi9B01G0018310
- Dexi2A01G0025040
- Dexi2A01G0003630
- DexiUA01G0008100
- Dexi9A01G0018830
- Dexi2B01G0003480
- Dexi2B01G0023840

Protein biosynthesis > aminoacyl-tRNA synthetase activities > asparagine-tRNA ligase (7):
Dexi2A01G0026810, Dexi2B01G0025460, Dexi3A01G0028700, Dexi3B01G0029770, Dexi5A01G0016000, Dexi5B01G0016220, DexiUA01G0024240

Protein biosynthesis > aminoacyl-tRNA synthetase activities > aspartate-tRNA ligase (8):
Dexi5B01G0001210, Dexi5B01G0006690, Dexi5B01G0001200, Dexi1B01G0003920, Dexi5A01G0006020, Dexi1B01G0003670, Dexi1A01G0003660, Dexi5A01G0001250

Protein biosynthesis > aminoacyl-tRNA synthetase activities > cysteine-tRNA ligase (4):
Dexi2A01G0025710, Dexi3B01G0022360, Dexi2B01G0024310, Dexi3A01G0021760

Protein biosynthesis > aminoacyl-tRNA synthetase activities > glutamine-tRNA ligase (5):
- Dexi5B01G0003760
- DexiUA01G0024140
- Dexi3B01G0013720
- Dexi3A01G0013490
- Dexi5A01G0003740

Protein biosynthesis > aminoacyl-tRNA synthetase activities > glutamate-tRNA ligase (9):
- Dexi1A01G0001690
- Dexi3A01G0004170
- Dexi7A01G0005300
- Dexi7B01G0006250
- Dexi1B01G0001610
- Dexi7B01G0006240
- Dexi5B01G0012760
- DexiUA01G0026320
- Dexi3B01G0004210

Protein biosynthesis > aminoacyl-tRNA synthetase activities > glutamyl-tRNA-dependent amidotransferase complex (5):
Dexi4A01G0013690, Dexi7A01G0020630, GATC, Dexi8A01G0011710, GATA

Protein biosynthesis > aminoacyl-tRNA synthetase activities > glycine-tRNA ligase (4):
Dexi6A01G0019730, Dexi6B01G0018740, Dexi7A01G0005150, Dexi7B01G0006070
